Organism: Natronolimnobius baerhuensis. Proteins placed by automatic annotation (unreviewed entries).

Sub-pathway: L-seryl-tRNA(Sec) from L-serine and tRNA(Sec)
Step 1 of 1: serine--tRNA ligase (EC 6.1.1.11). Genes: serS (B2G88_15375, A0A202E785)
  tRNA(Sec) + L-serine + ATP = L-seryl-tRNA(Sec) + AMP + diphosphate + H(+) [RHEA:42580]
  tRNA(Ser) + L-serine + ATP = L-seryl-tRNA(Ser) + AMP + diphosphate + H(+) [RHEA:12292]

Pathway: selenocysteinyl-tRNA(Sec) biosynthesis (aminoacyl-trna biosynthesis) in Natronolimnobius baerhuensis.
